One subsystem of AGORA2 Lactobacillus salivarius HO66 ATCC 11741, a genome-scale metabolic model of Lactobacillus salivarius HO66 ATCC 11741, version 2.01: 9 reactions and 7 genes.
Reactions are grouped by the subsystem they have in other AGORA2 strains.

1. L-2-amino-3-oxobutanoate decarboxylation (spontaneous), EC 1.1.1.381
   L-2-amino-3-oxobutanoic acid + H+ → ammonioacetone + CO2  (cytoplasm)
   MetaNetX MNXR68366

2. aspartate kinase, irreversible
   L-aspartate + ATP → 4-Phospho-L-aspartate + ADP  (cytoplasm)
   Genes: 525364.3.1009.peg

3. aspartate-semialdehyde dehydrogenase, EC 1.2.1.11
   L-Aspartate 4-semialdehyde + NADP+ + phosphate ⇌ 4-Phospho-L-aspartate + H+ + NADPH  (cytoplasm)
   Genes: 525364.3.423_2.peg
   MetaNetX MNXR832

4. Glycine Hydroxymethyltransferase, Reversible, EC 2.1.2.1
   L-serine + 5,6,7,8-Tetrahydrofolate ⇌ Glycine + H2O + 5,10-Methylenetetrahydrofolate  (cytoplasm)
   Genes: 525364.3.845.peg
   Rhea 15484; KEGG R00945; MetaNetX MNXR100142

5. homoserine dehydrogenase (NADH), EC 1.1.1.3
   L-homoserine + NAD+ ⇌ L-Aspartate 4-semialdehyde + H+ + NADH  (cytoplasm)
   Genes: 525364.3.1528.peg
   MetaNetX MNXR3044

6. homoserine dehydrogenase (NADPH), EC 1.1.1.3
   L-homoserine + NADP+ ⇌ L-Aspartate 4-semialdehyde + H+ + NADPH  (cytoplasm)
   Genes: 525364.3.1528.peg
   MetaNetX MNXR3045

7. homoserine kinase, EC 2.7.1.39
   ATP + L-homoserine → ADP + H+ + O-phosphonato-L-homoserine(2-)  (cytoplasm)
   Genes: 525364.3.1529_6.peg
   Rhea 13988; KEGG R01771; MetaNetX MNXR100737

8. Threonine Synthase, EC 4.2.3.1
   H2O + O-phosphonato-L-homoserine(2-) → phosphate + L-threonine  (cytoplasm)
   Genes: 525364.3.1526.peg
   KEGG R01466; MetaNetX MNXR104846

9. Phosphoserine Transaminase, EC 2.6.1.52
   3-phosphonatooxypyruvate(3-) + L-glutamate → 2-Oxoglutarate + O-Phospho-L-serine  (cytoplasm)
   Genes: 525364.3.1235_2.peg
   Rhea 14332; KEGG R04173; MetaNetX MNXR103225

Subsystem: Glycine, serine, alanine, and threonine metabolism